One subsystem of 16bestgem Nannochloropsis gaditana, a genome-scale metabolic model of Microchloropsis gaditana: 3 reactions and 4 genes.

- formaldehyde + glutathione → S-(hydroxymethyl)glutathione in the cytosol. glutathione-dependent formaldehyde-activating gfa, encoded by Naga_100205g5.
- S-(hydroxymethyl)glutathione + NAD(P)+ → S-formylglutathione + NAD(P)H + H+ in the cytosol. S-(hydroxymethyl)glutathione dehydrogenase, encoded by (Naga_100041g29) or (Naga_100017g5).
- S-formylglutathione + H2O → H+ + formate + glutathione in the cytosol. s-formylglutathione hydrolase, encoded by (Naga_100331g4) or (Naga_100041g29).

Genes: Naga_100205g5, Naga_100041g29, Naga_100017g5, Naga_100331g4

Subsystem: formaldehyde oxidation II (glutathione-dependent)